Thiamine diphosphate biosynthesis in Heliomicrobium modesticaldum Ice1

Class: Cofactor biosynthesis. Proteins placed by automatic annotation (unreviewed entries).

Sub-pathway: thiamine phosphate from 4-amino-2-methyl-5-diphosphomethylpyrimidine and 4-methyl-5-(2-phosphoethyl)-thiazole
Step 1 of 1: thiamine phosphate synthase (EC 2.5.1.3). Genes: thiE (HM1_0113, B0TD40)
  4-methyl-5-(2-phosphooxyethyl)-thiazole + 4-amino-2-methyl-5-(diphosphooxymethyl)pyrimidine + H(+) = thiamine phosphate + diphosphate [RHEA:22328]
  2-[(2R,5Z)-2-carboxy-4-methylthiazol-5(2H)-ylidene]ethyl phosphate + 4-amino-2-methyl-5-(diphosphooxymethyl)pyrimidine + 2 H(+) = thiamine phosphate + CO2 + diphosphate [RHEA:47844]
  2-(2-carboxy-4-methylthiazol-5-yl)ethyl phosphate + 4-amino-2-methyl-5-(diphosphooxymethyl)pyrimidine + 2 H(+) = thiamine phosphate + CO2 + diphosphate [RHEA:47848]

Sub-pathway: thiamine diphosphate from thiamine phosphate
Step 1 of 1: thiamine-phosphate kinase (EC 2.7.4.16). Genes: thiL (HM1_0203, B0TDV9)
  thiamine phosphate + ATP = thiamine diphosphate + ADP [RHEA:15913]

Not placed at a step:
Member: phosphomethylpyrimidine synthase (EC 4.1.99.17). Genes: thiC (HM1_0202, B0TDV7), thiC (HM1_2074, B0TGD5)
  5-amino-1-(5-phospho-beta-D-ribosyl)imidazole + S-adenosyl-L-methionine = 4-amino-2-methyl-5-(phosphooxymethyl)pyrimidine + CO + 5'-deoxyadenosine + formate + L-methionine + 3 H(+) [RHEA:24840]
